Dimethylallyl diphosphate biosynthesis in Monilinia laxa

Class: Isoprenoid biosynthesis. Proteins placed by automatic annotation (unreviewed entries).

Sub-pathway: dimethylallyl diphosphate from isopentenyl diphosphate
Step 1 of 1: isopentenyl-diphosphate Delta-isomerase (EC 5.3.3.2). Genes: EYC80_001558 (A0A5N6K624)
  isopentenyl diphosphate = dimethylallyl diphosphate [RHEA:23284]
